L-alanine degradation via dehydrogenase pathway in Streptomyces malaysiensis

Class: Amino-acid degradation. Proteins placed by automatic annotation (unreviewed entries).

Sub-pathway: NH(3) and pyruvate from L-alanine
Step 1 of 1: alanine dehydrogenase (EC 1.4.1.1). Genes: SMF913_12391 (A0A2J7Z7W1)
  L-alanine + NAD(+) + H2O = pyruvate + NH4(+) + NADH + H(+) [RHEA:18405]
